Pathway: Aminoacyl-tRNA biosynthesis - Brucella melitensis bv. 1 16M
KEGG pathway bme00970
Organism: Brucella melitensis bv. 1 16M (Prokaryotes > Bacteria > Alphaproteobacteria > Brucella)
Projected from a reference pathway through KEGG orthologs, so not all of it need apply to this organism.
Class: Genetic Information Processing > Translation

## Reactions
* L-Tyrosine => L-Tyrosyl-tRNA(Tyr). ATP + L-Tyrosine + tRNA(Tyr) <=> AMP + Diphosphate + L-Tyrosyl-tRNA(Tyr) (R02918, EC 6.1.1.1). Catalysed by tyrosyl-tRNA synthetase: BMEI1047.
* L-Alanine => L-Alanyl-tRNA. ATP + L-Alanine + tRNA(Ala) <=> AMP + Diphosphate + L-Alanyl-tRNA (R03038, EC 6.1.1.7). Catalysed by alanyl-tRNA synthetase: BMEI0789.
* L-Arginine => L-Arginyl-tRNA(Arg). ATP + L-Arginine + tRNA(Arg) <=> AMP + Diphosphate + L-Arginyl-tRNA(Arg) (R03646, EC 6.1.1.19). Catalysed by arginyl-tRNA synthetase: BMEI1089.
* L-Asparaginyl-tRNA(Asn) => L-Aspartyl-tRNA(Asn). L-Asparaginyl-tRNA(Asn) + L-Glutamate + Orthophosphate + ADP <=> L-Aspartyl-tRNA(Asn) + L-Glutamine + ATP + H2O (R04212, EC 6.3.5.6). Catalysed by aspartyl-tRNA(Asn)/glutamyl-tRNA(Gln) amidotransferase subunit A: BMEII0675, BMEII0289, BMEI1360; aspartyl-tRNA(Asn)/glutamyl-tRNA(Gln) amidotransferase subunit B: BMEI1068; aspartyl-tRNA(Asn)/glutamyl-tRNA(Gln) amidotransferase subunit C: BMEII0674.
* L-Cysteine => L-Cysteinyl-tRNA(Cys). ATP + L-Cysteine + tRNA(Cys) <=> AMP + Diphosphate + L-Cysteinyl-tRNA(Cys) (R03650, EC 6.1.1.16). Catalysed by cysteinyl-tRNA synthetase: BMEI1272.
* Glutaminyl-tRNA => L-Glutamyl-tRNA(Gln). Glutaminyl-tRNA + L-Glutamate + Orthophosphate + ADP <=> L-Glutamyl-tRNA(Gln) + L-Glutamine + ATP + H2O (R03905, EC 6.3.5.7). Catalysed by aspartyl-tRNA(Asn)/glutamyl-tRNA(Gln) amidotransferase subunit A: BMEII0675, BMEII0289, BMEI1360; aspartyl-tRNA(Asn)/glutamyl-tRNA(Gln) amidotransferase subunit B: BMEI1068; aspartyl-tRNA(Asn)/glutamyl-tRNA(Gln) amidotransferase subunit C: BMEII0674.
* Glycine => Glycyl-tRNA(Gly). ATP + Glycine + tRNA(Gly) <=> AMP + Diphosphate + Glycyl-tRNA(Gly) (R03654, EC 6.1.1.14). Catalysed by glycyl-tRNA synthetase alpha chain: BMEI1530; glycyl-tRNA synthetase beta chain: BMEI1529.
* L-Histidine => L-Histidyl-tRNA(His). ATP + L-Histidine + tRNA(His) <=> AMP + Diphosphate + L-Histidyl-tRNA(His) (R03655, EC 6.1.1.21). Catalysed by histidyl-tRNA synthetase: BMEII1056.
* L-Isoleucine => L-Isoleucyl-tRNA(Ile). ATP + L-Isoleucine + tRNA(Ile) <=> AMP + Diphosphate + L-Isoleucyl-tRNA(Ile) (R03656, EC 6.1.1.5). Catalysed by isoleucyl-tRNA synthetase: BMEII1043.
* L-Leucine => L-Leucyl-tRNA. ATP + L-Leucine + tRNA(Leu) <=> AMP + Diphosphate + L-Leucyl-tRNA (R03657, EC 6.1.1.4). Catalysed by leucyl-tRNA synthetase: BMEI0242.
* L-Lysine => L-Lysyl-tRNA. ATP + L-Lysine + tRNA(Lys) <=> AMP + Diphosphate + L-Lysyl-tRNA (R03658, EC 6.1.1.6). Catalysed by lysyl-tRNA synthetase, class I: BMEII0500.
* L-Methionine => L-Methionyl-tRNA. ATP + L-Methionine + tRNA(Met) <=> AMP + Diphosphate + L-Methionyl-tRNA (R03659, EC 6.1.1.10). Catalysed by methionyl-tRNA synthetase: BMEI0987.
* L-Methionyl-tRNA + 10-Formyltetrahydrofolate <=> Tetrahydrofolate + N-Formylmethionyl-tRNA (R03940, EC 2.1.2.9). Catalysed by methionyl-tRNA formyltransferase: BMEII0265.
* L-Phenylalanine => L-Phenylalanyl-tRNA(Phe). ATP + L-Phenylalanine + tRNA(Phe) <=> AMP + Diphosphate + L-Phenylalanyl-tRNA(Phe) (R03660, EC 6.1.1.20). Catalysed by phenylalanyl-tRNA synthetase alpha chain: BMEI2005; phenylalanyl-tRNA synthetase beta chain: BMEI2004.
* L-Proline => L-Prolyl-tRNA(Pro). ATP + L-Proline + tRNA(Pro) <=> AMP + Diphosphate + L-Prolyl-tRNA(Pro) (R03661, EC 6.1.1.15). Catalysed by prolyl-tRNA synthetase: BMEI1140.
* L-Serine => L-Seryl-tRNA(Ser). ATP + L-Serine + tRNA(Ser) <=> AMP + Diphosphate + L-Seryl-tRNA(Ser) (R03662, EC 6.1.1.11). Catalysed by seryl-tRNA synthetase: BMEI1082.
* L-Threonine => L-Threonyl-tRNA(Thr). ATP + L-Threonine + tRNA(Thr) <=> AMP + Diphosphate + L-Threonyl-tRNA(Thr) (R03663, EC 6.1.1.3). Catalysed by threonyl-tRNA synthetase: BMEI0915.
* L-Tryptophan => L-Tryptophanyl-tRNA(Trp). ATP + L-Tryptophan + tRNA(Trp) <=> AMP + Diphosphate + L-Tryptophanyl-tRNA(Trp) (R03664, EC 6.1.1.2). Catalysed by tryptophanyl-tRNA synthetase: BMEI1806.
* L-Valine => L-Valyl-tRNA(Val). ATP + L-Valine + tRNA(Val) <=> AMP + Diphosphate + L-Valyl-tRNA(Val) (R03665, EC 6.1.1.9). Catalysed by valyl-tRNA synthetase: BMEI1027.
* L-Aspartate => L-Aspartyl-tRNA(Asp). tRNA(Asp) + L-Aspartate + ATP <=> L-Aspartyl-tRNA(Asp) + Diphosphate + AMP (R05577, EC 6.1.1.12). Catalysed by aspartyl-tRNA synthetase: BMEI1202.
* L-Glutamate => L-Glutamyl-tRNA(Glu). tRNA(Glu) + L-Glutamate + ATP <=> L-Glutamyl-tRNA(Glu) + Diphosphate + AMP (R05578, EC 6.1.1.17). Catalysed by glutamyl-tRNA synthetase: BMEI0837, BMEI0968.
* L-Serine => L-Seryl-tRNA(Sec). ATP + L-Serine + tRNA(Sec) <=> AMP + Diphosphate + L-Seryl-tRNA(Sec) (R08218, EC 6.1.1.11). Catalysed by seryl-tRNA synthetase: BMEI1082.

## Other genes on the map
* BMEIt40: tRNA-Ala [K14218]
* BMEIt02: tRNA-Ala [K14218]
* BMEIIt03: tRNA-Ala [K14218]
* BMEIt05: tRNA-Ala [K14218]
* BMEIt10: tRNA-Ala [K14218]
* BMEIt01: tRNA-Arg [K14219]
* BMEIt32: tRNA-Arg [K14219]
* BMEIt25: tRNA-Arg [K14219]
* BMEIt36: tRNA-Arg [K14219]
* BMEIIt10: tRNA-Asn [K14220]
* BMEIIt14: tRNA-Asp [K14221]
* BMEIt29: tRNA-Asp [K14221]
* BMEIIt11: tRNA-Cys [K14222]
* BMEIt12: tRNA-Gln [K14223]
* BMEIt35: tRNA-Gln [K14223]
* BMEIt17: tRNA-Glu [K14224]
* BMEIt08: tRNA-Glu [K14224]
* BMEIt24: tRNA-Gly [K14225]
* BMEIIt07: tRNA-Gly [K14225]
* BMEIIt08: tRNA-Gly [K14225]
* BMEIt19: tRNA-Gly [K14225]
* BMEIt13: tRNA-His [K14226]
* BMEIIt02: tRNA-Ile [K14227]
* BMEIt09: tRNA-Ile [K14227]
* BMEIt04: tRNA-Ile [K14227]
* BMEIt03: tRNA-Leu [K14228]
* BMEIt28: tRNA-Leu [K14228]
* BMEIt23: tRNA-Leu [K14228]
* BMEIt22: tRNA-Leu [K14228]
* BMEIt21: tRNA-Leu [K14228]
* BMEIIt06: tRNA-Leu [K14228]
* BMEIt16: tRNA-Lys [K14229]
* BMEIIt12: tRNA-Lys [K14229]
* BMEIt14: tRNA-Met [K14230]
* BMEIIt04: tRNA-Met [K14230]
* BMEIt06: tRNA-Met [K14230]
* BMEIt11: tRNA-Met [K14230]
* BMEIt15: tRNA-Met [K14230]
* BMEIt38: tRNA-Phe [K14231]
* BMEIt39: tRNA-Pro [K14232]
* BMEIt31: tRNA-Pro [K14232]
* BMEIt33: tRNA-Pro [K14232]
* BMEIt07: tRNA-Ser [K14233]
* BMEIIt13: tRNA-Ser [K14233]
* BMEIt34: tRNA-Ser [K14233]
* BMEIIt05: tRNA-Ser [K14233]
* BMEIIt09: tRNA-Thr [K14234]
* BMEIt37: tRNA-Thr [K14234]
* BMEIt27: tRNA-Thr [K14234]
* BMEIt20: tRNA-Trp [K14235]
* BMEIt18: tRNA-Tyr [K14236]
* BMEIt30: tRNA-Val [K14237]
* BMEIt26: tRNA-Val [K14237]
* BMEIIt01: tRNA-Val [K14237]
